Organism: Quercus lobata
Source: MapMan bin assignment (PLAZA 5.0)

Genes assigned to this bin (1):
- HDH (histidinol dehydrogenase)

MapMan bin: Amino acid metabolism > biosynthesis > glutamate family > histidine > histidinol dehydrogenase
Identifier: 4.1.1.2.9
Parent bin: Amino acid metabolism > biosynthesis > glutamate family > histidine
